Organism: Mus musculus (translated from human by orthology)
Evidence: text mining, prediction, high-throughput screens or automatic expansion of pathway diagrams; not curated as such by hand

Text-mined or predicted regulation:
Transcription factors without a cited paper, each regulates transcription of [this gene product]: Cebpa, Ctcf, E2f4, Egr1, Esr1, Fos, Tfap2c, Znf263 [PAZAR, DoRothEA confidence D]; Foxa1, Hnf4a [ENCODE-proximal, PAZAR, DoRothEA confidence D]

Target: Cnnm3
Identifier: Q32NY4
Protein name: Metal transporter CNNM3